Organism: Alkalibacterium thalassium. Proteins placed by automatic annotation (unreviewed entries).

Sub-pathway: S-adenosyl-L-methionine from L-methionine
Step 1 of 1: methionine adenosyltransferase (EC 2.5.1.6). Genes: metK (SAMN04488098_1001112, A0A1G8VBB3), metK (SAMN04488098_102722, A0A1G9BI21)
  L-methionine + ATP + H2O = S-adenosyl-L-methionine + phosphate + diphosphate [RHEA:21080]

Pathway: S-adenosyl-L-methionine biosynthesis (amino-acid biosynthesis) in Alkalibacterium thalassium.
